Organism: Paraburkholderia ribeironis. Proteins placed by automatic annotation (unreviewed entries).

Member: apolipoprotein N-acyltransferase (EC 2.3.1.269). Genes: lnt (BN2475_470069, A0A1N7SA33)
  N-terminal S-1,2-diacyl-sn-glyceryl-L-cysteinyl-[lipoprotein] + a glycerophospholipid = N-acyl-S-1,2-diacyl-sn-glyceryl-L-cysteinyl-[lipoprotein] + a 2-acyl-sn-glycero-3-phospholipid + H(+) [RHEA:48228]

Pathway: lipoprotein biosynthesis (N-acyl transfer) (protein modification) in Paraburkholderia ribeironis.
